Carubv10013213m.g targets
Capsella rubella, PlantRegMap

Method: promoter scan with the factor's binding motif, no further support

Genes with the motif in their promoter (156):
Carubv10017363m.g, Carubv10022217m.g, Carubv10008898m.g, Carubv10015038m.g, Carubv10023534m.g, Carubv10013411m.g, Carubv10027151m.g, Carubv10010853m.g, Carubv10025270m.g, Carubv10000021m.g, Carubv10019747m.g, Carubv10028006m.g, Carubv10026080m.g, Carubv10027645m.g, Carubv10025862m.g, Carubv10001682m.g, Carubv10020287m.g, Carubv10003288m.g, Carubv10016501m.g, Carubv10026866m.g, Carubv10024800m.g, Carubv10005755m.g, Carubv10016672m.g, Carubv10002352m.g, Carubv10001356m.g,
Carubv10002811m.g, Carubv10017671m.g, Carubv10002376m.g, Carubv10027270m.g, Carubv10003621m.g, Carubv10020141m.g, Carubv10006723m.g, Carubv10002890m.g, Carubv10004137m.g, Carubv10012273m.g, Carubv10000160m.g, Carubv10021615m.g, Carubv10003754m.g, Carubv10024853m.g, Carubv10025531m.g, Carubv10027849m.g, Carubv10004781m.g, Carubv10026698m.g, Carubv10024905m.g, Carubv10014383m.g, Carubv10012769m.g, Carubv10011716m.g, Carubv10022749m.g, Carubv10000109m.g, Carubv10002171m.g,
Carubv10008647m.g, Carubv10014330m.g, Carubv10021490m.g, Carubv10005863m.g, Carubv10003877m.g, Carubv10014231m.g, Carubv10026223m.g, Carubv10015295m.g, Carubv10019582m.g, Carubv10007723m.g, Carubv10021356m.g, Carubv10020133m.g, Carubv10027230m.g, Carubv10011256m.g, Carubv10004903m.g, Carubv10021619m.g, Carubv10003139m.g, Carubv10021548m.g, Carubv10028557m.g, Carubv10025024m.g, Carubv10018647m.g, Carubv10007683m.g, Carubv10001604m.g, Carubv10017092m.g, Carubv10026841m.g,
Carubv10017335m.g, Carubv10005937m.g, Carubv10012023m.g, Carubv10015202m.g, Carubv10002913m.g, Carubv10010058m.g, Carubv10006150m.g, Carubv10003814m.g, Carubv10025100m.g, Carubv10021113m.g, Carubv10021194m.g, Carubv10024689m.g, Carubv10016844m.g, Carubv10012197m.g, Carubv10024715m.g, Carubv10006455m.g, Carubv10005516m.g, Carubv10019595m.g, Carubv10022158m.g, Carubv10025405m.g, Carubv10004856m.g, Carubv10020757m.g, Carubv10003677m.g, Carubv10017827m.g, Carubv10009709m.g,
Carubv10017820m.g, Carubv10025606m.g, Carubv10013106m.g, Carubv10020321m.g, Carubv10015657m.g, Carubv10016745m.g, Carubv10023035m.g, Carubv10013167m.g, Carubv10011713m.g, Carubv10024127m.g, Carubv10027201m.g, Carubv10016518m.g, Carubv10019425m.g, Carubv10011539m.g, Carubv10022379m.g, Carubv10018461m.g, Carubv10004156m.g, Carubv10006811m.g, Carubv10015938m.g, Carubv10014047m.g, Carubv10000086m.g, Carubv10024437m.g, Carubv10009942m.g, Carubv10013658m.g, Carubv10015575m.g,
Carubv10019642m.g, Carubv10003783m.g, Carubv10026959m.g, Carubv10004189m.g, Carubv10009805m.g, Carubv10001114m.g, Carubv10017397m.g, Carubv10016075m.g, Carubv10015480m.g, Carubv10028628m.g, Carubv10009184m.g, Carubv10002693m.g, Carubv10011369m.g, Carubv10016405m.g, Carubv10025578m.g, Carubv10016575m.g, Carubv10007431m.g, Carubv10001734m.g, Carubv10018369m.g, Carubv10025119m.g, Carubv10009181m.g, Carubv10010606m.g, Carubv10015821m.g, Carubv10015254m.g, Carubv10021459m.g,
Carubv10009459m.g, Carubv10023385m.g, Carubv10003204m.g, Carubv10022575m.g, Carubv10005143m.g, Carubv10016154m.g
